One subsystem of AGORA2 Fructobacillus durionis DSM 19113, a genome-scale metabolic model of Fructobacillus durionis DSM 19113, version 2.01: 76 reactions and 4 genes.

1. 3-oxoacyl-[acyl-carrier-protein] synthase (n-C10:0), EC 2.3.1.41
   H+ + Malonyl-[acyl-carrier protein] + Octanoyl-ACP (n-C8:0ACP) => 3-Oxodecanoyl-[acyl-carrier protein] + acyl carrier protein + CO2  (cytosol)
   Genes: BMZ93_RS04960 and (BMZ93_RS04985 or BMZ93_RS05110)

2. 3-oxoacyl-[acyl-carrier-protein] reductase (n-C10:0), EC 1.1.1.100
   3-Oxodecanoyl-[acyl-carrier protein] + H+ + NADPH <=> (R)-3-Hydroxydecanoyl-[acyl-carrier protein] + NADP+  (cytosol)
   Genes: BMZ93_RS04965

3. 10-methyl-undecanoyl-ACPmalonyl-[acyl-carrier-protein] C-acyltransferase (decarboxylating), EC 2.3.1.41
   10-methyl-undecanoyl-ACP + H+ + Malonyl-[acyl-carrier protein] => 12-methyl-3-oxo-tridecanoyl-ACP + acyl carrier protein + CO2  (cytosol)
   Genes: BMZ93_RS04960 and (BMZ93_RS04985 or BMZ93_RS05110)

4. 12-methyl-3-oxo-tridecanoyl-ACPNADP+ oxidoreductase, EC 1.1.1.100
   12-methyl-3-oxo-tridecanoyl-ACP + H+ + NADPH <=> 12-methyl-3-hydroxy-tridecanoyl-ACP + NADP+  (cytosol)
   Genes: BMZ93_RS04965

5. 3-oxoacyl-[acyl-carrier-protein] synthase (n-C12:0), EC 2.3.1.41
   Decanoyl-ACP (n-C10:0ACP) + H+ + Malonyl-[acyl-carrier protein] => 3-Oxododecanoyl-[acyl-carrier protein] + acyl carrier protein + CO2  (cytosol)
   Genes: BMZ93_RS04960 and (BMZ93_RS05110 or BMZ93_RS04985)

6. 3-oxoacyl-[acyl-carrier-protein] reductase (n-C12:0), EC 1.1.1.100
   3-Oxododecanoyl-[acyl-carrier protein] + H+ + NADPH <=> (R)-3-Hydroxydodecanoyl-[acyl-carrier protein] + NADP+  (cytosol)
   Genes: BMZ93_RS04965

7. 12-methyl-tridecanoyl-ACPmalonyl-[acyl-carrier-protein] C-acyltransferase (decarboxylating), EC 2.3.1.41
   12-methyl-tridecanoyl-ACP + H+ + Malonyl-[acyl-carrier protein] => 14-methyl-3-oxo-pentadecanoyl-ACP + acyl carrier protein + CO2  (cytosol)
   Genes: BMZ93_RS04960 and (BMZ93_RS05110 or BMZ93_RS04985)

8. 14-methyl-3-oxo-pentadecanoyl-ACPNADP+ oxidoreductase, EC 1.1.1.100
   14-methyl-3-oxo-pentadecanoyl-ACP + H+ + NADPH <=> 14-methyl-3-hydroxy-pentadecanoyl-ACP + NADP+  (cytosol)
   Genes: BMZ93_RS04965

9. 3-oxoacyl-[acyl-carrier-protein] synthase (n-C14:0), EC 2.3.1.41
   Dodecanoyl-ACP (n-C12:0ACP) + H+ + Malonyl-[acyl-carrier protein] => 3-Oxotetradecanoyl-[acyl-carrier protein] + acyl carrier protein + CO2  (cytosol)
   Genes: BMZ93_RS04960 and (BMZ93_RS04985 or BMZ93_RS05110)

10. 3-oxoacyl-[acyl-carrier-protein] reductase (n-C14:0), EC 1.1.1.100
   3-Oxotetradecanoyl-[acyl-carrier protein] + H+ + NADPH <=> (R)-3-Hydroxytetradecanoyl-[acyl-carrier protein] + NADP+  (cytosol)
   Genes: BMZ93_RS04965

11. 3-oxoacyl-[acyl-carrier-protein] synthase (n-C16:0), EC 2.3.1.41
   H+ + Malonyl-[acyl-carrier protein] + Myristoyl-ACP (n-C14:0ACP) => 3-Oxohexadecanoyl-[acyl-carrier protein] + acyl carrier protein + CO2  (cytosol)
   Genes: BMZ93_RS04960 and (BMZ93_RS04985 or BMZ93_RS05110)

12. 3-oxoacyl-[acyl-carrier-protein] reductase (n-C16:0), EC 1.1.1.100
   3-Oxohexadecanoyl-[acyl-carrier protein] + H+ + NADPH <=> R-3-hydroxypalmitoyl-[acyl-carrier protein] + NADP+  (cytosol)
   Genes: BMZ93_RS04965

13. 3-oxoacyl-[acyl-carrier-protein] synthase (n-C18:0), EC 2.3.1.41
   H+ + Malonyl-[acyl-carrier protein] + Palmitoyl-ACP (n-C16:0ACP) => 3-Oxooctadecanoyl-[acyl-carrier protein] + acyl carrier protein + CO2  (cytosol)
   Genes: (BMZ93_RS04985 or BMZ93_RS05110) and BMZ93_RS04960

14. 3-oxoacyl-[acyl-carrier-protein] reductase (n-C18:0), EC 1.1.1.100
   3-Oxooctadecanoyl-[acyl-carrier protein] + H+ + NADPH <=> (R)-3-Hydroxyoctadecanoyl-[acyl-carrier protein] + NADP+  (cytosol)
   Genes: BMZ93_RS04965

15. 2-methylpropionyl-ACPmalonyl-[acyl-carrier-protein] C-acyltransferase (decarboxylating), EC 2.3.1.41
   2-methylpropionyl-ACP,isobutyryl-ACP + H+ + Malonyl-[acyl-carrier protein] => 4-methyl-3-oxo-pentanoyl-ACP + acyl carrier protein + CO2  (cytosol)
   Genes: (BMZ93_RS04985 or BMZ93_RS05110) and BMZ93_RS04960

16. 4-methyl-3-oxo-pentanoyl-ACPNADP+ oxidoreductase, EC 1.1.1.100
   4-methyl-3-oxo-pentanoyl-ACP + H+ + NADPH <=> 4-methyl-3-hydroxy-pentanoyl-ACP + NADP+  (cytosol)
   Genes: BMZ93_RS04965

17. 3-methylbutanoyl-ACPmalonyl-[acyl-carrier-protein] C-acyltransferase (decarboxylating), EC 2.3.1.41
   3-methylbutanoyl-ACP,isovaleryl-ACP + H+ + Malonyl-[acyl-carrier protein] => 5-methyl-3-oxo-hexanoyl-ACP + acyl carrier protein + CO2  (cytosol)
   Genes: (BMZ93_RS04985 or BMZ93_RS05110) and BMZ93_RS04960

18. 5-methyl-3-oxo-hexanoyl-ACPNADP+ oxidoreductase, EC 1.1.1.100
   5-methyl-3-oxo-hexanoyl-ACP + H+ + NADPH <=> 5-methyl-3-hydroxy-hexanoyl-ACP + NADP+  (cytosol)
   Genes: BMZ93_RS04965

19. 5-methyl-3-hydroxy-hexanoyl-ACP hydro-lyase, EC 4.2.1.59
   5-methyl-3-hydroxy-hexanoyl-ACP => 5-methyl-trans-hex-2-enoyl-ACP + H2O  (cytosol)

20. 5-methyl-trans-hex-2-enoyl-ACPNAD+ oxidoreductase (A-specific), EC 1.3.1.9
   5-methyl-trans-hex-2-enoyl-ACP + H+ + NADH => 5-methyl-hexanoyl-ACP + NAD+  (cytosol)

21. 5-methyl-hexanoyl-ACPmalonyl-[acyl-carrier-protein] C-acyltransferase (decarboxylating), EC 2.3.1.41
   5-methyl-hexanoyl-ACP + H+ + Malonyl-[acyl-carrier protein] => 7-methyl-3-oxo-octanoyl-ACP + acyl carrier protein + CO2  (cytosol)
   Genes: (BMZ93_RS04985 or BMZ93_RS05110) and BMZ93_RS04960

22. 7-methyl-3-oxo-octanoyl-ACPNADP+ oxidoreductase, EC 1.1.1.100
   7-methyl-3-oxo-octanoyl-ACP + H+ + NADPH <=> 7-methyl-3-hydroxy-octanoyl-ACP + NADP+  (cytosol)
   Genes: BMZ93_RS04965

23. 7-methyl-3-hydroxy-octanoyl-ACP hydro-lyase, EC 4.2.1.59
   7-methyl-3-hydroxy-octanoyl-ACP => 7-methyl-trans-oct-2-enoyl-ACP + H2O  (cytosol)

24. 7-methyl-trans-oct-2-enoyl-ACPNAD+ oxidoreductase (A-specific), EC 1.3.1.9
   7-methyl-trans-oct-2-enoyl-ACP + H+ + NADH => 7-methyl-octanoyl-ACP + NAD+  (cytosol)

25. 7-methyl-octanoyl-ACPmalonyl-[acyl-carrier-protein] C-acyltransferase (decarboxylating), EC 2.3.1.41
   7-methyl-octanoyl-ACP + H+ + Malonyl-[acyl-carrier protein] => 9-methyl-3-oxo-decanoyl-ACP + acyl carrier protein + CO2  (cytosol)
   Genes: (BMZ93_RS04985 or BMZ93_RS05110) and BMZ93_RS04960

26. 9-methyl-3-oxo-decanoyl-ACPNADP+ oxidoreductase, EC 1.1.1.100
   9-methyl-3-oxo-decanoyl-ACP + H+ + NADPH <=> 9-methyl-3-hydroxy-decanoyl-ACP + NADP+  (cytosol)
   Genes: BMZ93_RS04965

27. 9-methyl-3-hydroxy-decanoyl-ACP hydro-lyase, EC 4.2.1.59
   9-methyl-3-hydroxy-decanoyl-ACP => 9-methyl-trans-dec-2-enoyl-ACP + H2O  (cytosol)

28. 9-methyl-trans-dec-2-enoyl-ACPNAD+ oxidoreductase (A-specific), EC 1.3.1.9
   9-methyl-trans-dec-2-enoyl-ACP + H+ + NADH => 9-methyl-decanoyl-ACP + NAD+  (cytosol)

29. 9-methyl-decanoyl-ACPmalonyl-[acyl-carrier-protein] C-acyltransferase (decarboxylating), EC 2.3.1.41
   9-methyl-decanoyl-ACP + H+ + Malonyl-[acyl-carrier protein] => 11-methyl-3-oxo-dodecanoyl-ACP + acyl carrier protein + CO2  (cytosol)
   Genes: BMZ93_RS04960 and (BMZ93_RS04985 or BMZ93_RS05110)

30. 11-methyl-3-oxo-dodecanoyl-ACPNADP+ oxidoreductase, EC 1.1.1.100
   11-methyl-3-oxo-dodecanoyl-ACP + H+ + NADPH <=> 11-methyl-3-hydroxy-dodecanoyl-ACP + NADP+  (cytosol)
   Genes: BMZ93_RS04965

31. 11-methyl-3-hydroxy-dodecanoyl-ACP hydro-lyase, EC 4.2.1.59
   11-methyl-3-hydroxy-dodecanoyl-ACP => 11-methyl-trans-dodec-2-enoyl-ACP + H2O  (cytosol)

32. 11-methyl-trans-dodec-2-enoyl-ACPNAD+ oxidoreductase (A-specific), EC 1.3.1.9
   11-methyl-trans-dodec-2-enoyl-ACP + H+ + NADH => 11-methyl-dodecanoyl-ACP + NAD+  (cytosol)

33. 11-methyl-dodecanoyl-ACPmalonyl-[acyl-carrier-protein] C-acyltransferase (decarboxylating), EC 2.3.1.41
   11-methyl-dodecanoyl-ACP + H+ + Malonyl-[acyl-carrier protein] => 13-methyl-3-oxo-tetra-decanoyl-ACP + acyl carrier protein + CO2  (cytosol)
   Genes: BMZ93_RS04960 and (BMZ93_RS05110 or BMZ93_RS04985)

34. 13-methyl-3-oxo-tetra-decanoyl-ACPNADP+ oxidoreductase, EC 1.1.1.100
   13-methyl-3-oxo-tetra-decanoyl-ACP + H+ + NADPH <=> 13-methyl-3-hydroxy-tetra-decanoyl-ACP + NADP+  (cytosol)
   Genes: BMZ93_RS04965

35. 13-methyl-3-hydroxy-tetra-decanoyl-ACP hydro-lyase, EC 4.2.1.59
   13-methyl-3-hydroxy-tetra-decanoyl-ACP => 13-methyl-trans-tetra-dec-2-enoyl-ACP + H2O  (cytosol)

36. 13-methyl-trans-tetra-dec-2-enoyl-ACPNAD+ oxidoreductase (A-specific), EC 1.3.1.9
   13-methyl-trans-tetra-dec-2-enoyl-ACP + H+ + NADH => 13-methyl-tetra-decanoyl-ACP + NAD+  (cytosol)

37. 13-methyl-tetra-decanoyl-ACPmalonyl-[acyl-carrier-protein] C-acyltransferase (decarboxylating), EC 2.3.1.41
   13-methyl-tetra-decanoyl-ACP + H+ + Malonyl-[acyl-carrier protein] => 15-methyl-3-oxo-hexa-decanoyl-ACP + acyl carrier protein + CO2  (cytosol)
   Genes: BMZ93_RS04960 and (BMZ93_RS05110 or BMZ93_RS04985)

38. 15-methyl-3-oxo-hexa-decanoyl-ACPNADP+ oxidoreductase, EC 1.1.1.100
   15-methyl-3-oxo-hexa-decanoyl-ACP + H+ + NADPH <=> 15-methyl-3-hydroxy-hexa-decanoyl-ACP + NADP+  (cytosol)
   Genes: BMZ93_RS04965

39. 15-methyl-3-hydroxy-hexa-decanoyl-ACP hydro-lyase, EC 4.2.1.59
   15-methyl-3-hydroxy-hexa-decanoyl-ACP => 15-methyl-trans-hexa-dec-2-enoyl-ACP + H2O  (cytosol)

40. 15mtpalm2eACP[c][e]:nad[c]P+ oxidoreductase (A-specific), EC 1.3.1.10
   15-methyl-trans-hexa-dec-2-enoyl-ACP + H+ + NADPH => 15-methyl-hexa-decanoyl-ACP + NADP+  (cytosol)

41. 4-methyl-3-oxo-hexanoyl-ACPmalonyl-[acyl-carrier-protein] C-acyltransferase (decarboxylating), EC 2.3.1.41
   2-methylbutanoyl-ACP,2-methylbutyryl-ACP + H+ + Malonyl-[acyl-carrier protein] => 4-methyl-3-oxo-hexanoyl-ACP + acyl carrier protein + CO2  (cytosol)
   Genes: BMZ93_RS04960 and (BMZ93_RS04985 or BMZ93_RS05110)

42. 4-methyl-3-oxo-hexanoyl-ACPNADP+ oxidoreductase, EC 1.1.1.100
   4-methyl-3-oxo-hexanoyl-ACP + H+ + NADPH <=> 4-methyl-3-hydroxy-hexanoyl-ACP + NADP+  (cytosol)
   Genes: BMZ93_RS04965

43. 4-methyl-3-hydroxy-hexanoyl-ACP hydro-lyase, EC 4.2.1.59
   4-methyl-3-hydroxy-hexanoyl-ACP => 4-methyl-trans-hex-2-enoyl-ACP + H2O  (cytosol)

44. 4-methyl-trans-hex-2-enoyl-ACPNAD+ oxidoreductase (A-specific), EC 1.3.1.9
   4-methyl-trans-hex-2-enoyl-ACP + H+ + NADH => 4-methyl-hexanoyl-ACP + NAD+  (cytosol)

45. 4-methyl-hexanoyl-ACPmalonyl-[acyl-carrier-protein] C-acyltransferase (decarboxylating), EC 2.3.1.41
   4-methyl-hexanoyl-ACP + H+ + Malonyl-[acyl-carrier protein] => 6-methyl-3-oxo-octanoyl-ACP + acyl carrier protein + CO2  (cytosol)
   Genes: BMZ93_RS04960 and (BMZ93_RS04985 or BMZ93_RS05110)

46. 6-methyl-3-oxo-octanoyl-ACPNADP+ oxidoreductase, EC 1.1.1.100
   6-methyl-3-oxo-octanoyl-ACP + H+ + NADPH <=> 6-methyl-3-hydroxy-octanoyl-ACP + NADP+  (cytosol)
   Genes: BMZ93_RS04965

47. 6-methyl-3-hydroxy-octanoyl-ACP hydro-lyase, EC 4.2.1.59
   6-methyl-3-hydroxy-octanoyl-ACP => 6-methyl-trans-oct-2-enoyl-ACP + H2O  (cytosol)

48. 6-methyl-trans-oct-2-enoyl-ACPNAD+ oxidoreductase (A-specific), EC 1.3.1.9
   6-methyl-trans-oct-2-enoyl-ACP + H+ + NADH => 6-methyl-octanoyl-ACP + NAD+  (cytosol)

49. 6-methyl-octanoyl-ACPmalonyl-[acyl-carrier-protein] C-acyltransferase (decarboxylating), EC 2.3.1.41
   6-methyl-octanoyl-ACP + H+ + Malonyl-[acyl-carrier protein] => 8-methyl-3-oxo-decanoyl-ACP + acyl carrier protein + CO2  (cytosol)
   Genes: (BMZ93_RS04985 or BMZ93_RS05110) and BMZ93_RS04960

50. 8-methyl-3-oxo-decanoyl-ACPNADP+ oxidoreductase, EC 1.1.1.100
   8-methyl-3-oxo-decanoyl-ACP + H+ + NADPH <=> 8-methyl-3-hydroxy-decanoyl-ACP + NADP+  (cytosol)
   Genes: BMZ93_RS04965

51. 8-methyl-3-hydroxy-decanoyl-ACP hydro-lyase, EC 4.2.1.59
   8-methyl-3-hydroxy-decanoyl-ACP => 8-methyl-trans-dec-2-enoyl-ACP + H2O  (cytosol)

52. 8-methyl-trans-dec-2-enoyl-ACPNAD+ oxidoreductase (A-specific), EC 1.3.1.9
   8-methyl-trans-dec-2-enoyl-ACP + H+ + NADH => 8-methyl-decanoyl-ACP + NAD+  (cytosol)

53. 8-methyl-decanoyl-ACPmalonyl-[acyl-carrier-protein] C-acyltransferase (decarboxylating), EC 2.3.1.41
   8-methyl-decanoyl-ACP + H+ + Malonyl-[acyl-carrier protein] => 10-methyl-3-oxo-dodecanoyl-ACP + acyl carrier protein + CO2  (cytosol)
   Genes: (BMZ93_RS04985 or BMZ93_RS05110) and BMZ93_RS04960

54. 10-methyl-3-oxo-dodecanoyl-ACPNADP+ oxidoreductase, EC 1.1.1.100
   10-methyl-3-oxo-dodecanoyl-ACP + H+ + NADPH <=> 10-methyl-3-hydroxy-dodecanoyl-ACP + NADP+  (cytosol)
   Genes: BMZ93_RS04965

55. 10-methyl-3-hydroxy-dodecanoyl-ACP hydro-lyase, EC 4.2.1.59
   10-methyl-3-hydroxy-dodecanoyl-ACP => 10-methyl-trans-dodec-2-enoyl-ACP + H2O  (cytosol)

56. 10-methyl-trans-dodec-2-enoyl-ACPNAD+ oxidoreductase (A-specific), EC 1.3.1.9
   10-methyl-trans-dodec-2-enoyl-ACP + H+ + NADH => 10-methyl-dodecanoyl-ACP + NAD+  (cytosol)

57. 10-methyl-dodecanoyl-ACPmalonyl-[acyl-carrier-protein] C-acyltransferase (decarboxylating), EC 2.3.1.41
   10-methyl-dodecanoyl-ACP + H+ + Malonyl-[acyl-carrier protein] => 12-methyl-3-oxo-tetra-decanoyl-ACP + acyl carrier protein + CO2  (cytosol)
   Genes: (BMZ93_RS05110 or BMZ93_RS04985) and BMZ93_RS04960

58. 12-methyl-3-oxo-tetra-decanoyl-ACPNADP+ oxidoreductase, EC 1.1.1.100
   12-methyl-3-oxo-tetra-decanoyl-ACP + H+ + NADPH <=> 12-methyl-3-hydroxy-tetra-decanoyl-ACP + NADP+  (cytosol)
   Genes: BMZ93_RS04965

59. 12-methyl-3-hydroxy-tetra-decanoyl-ACP hydro-lyase, EC 4.2.1.59
   12-methyl-3-hydroxy-tetra-decanoyl-ACP => 12-methyl-trans-tetra-dec-2-enoyl-ACP + H2O  (cytosol)

60. 12-methyl-trans-tetra-dec-2-enoyl-ACPNAD+ oxidoreductase (A-specific), EC 1.3.1.9
   12-methyl-trans-tetra-dec-2-enoyl-ACP + H+ + NADH => 12-methyl-tetra-decanoyl-ACP + NAD+  (cytosol)

61. 12-methyl-tetra-decanoyl-ACPmalonyl-[acyl-carrier-protein] C-acyltransferase (decarboxylating), EC 2.3.1.41
   12-methyl-tetra-decanoyl-ACP + H+ + Malonyl-[acyl-carrier protein] => 14-methyl-3-oxo-hexa-decanoyl-ACP + acyl carrier protein + CO2  (cytosol)
   Genes: (BMZ93_RS04985 or BMZ93_RS05110) and BMZ93_RS04960

62. 14-methyl-3-oxo-hexa-decanoyl-ACPNADP+ oxidoreductase, EC 1.1.1.100
   14-methyl-3-oxo-hexa-decanoyl-ACP + H+ + NADPH <=> 14-methyl-3-hydroxy-hexa-decanoyl-ACP + NADP+  (cytosol)
   Genes: BMZ93_RS04965

63. 14-methyl-3-hydroxy-hexa-decanoyl-ACP hydro-lyase, EC 4.2.1.59
   14-methyl-3-hydroxy-hexa-decanoyl-ACP => 14-methyl-trans-hexa-dec-2-enoyl-ACP + H2O  (cytosol)

64. 14mtpalm2eACP[c][e]:nad[c]P+ oxidoreductase (A-specific), EC 1.3.1.10
   14-methyl-trans-hexa-dec-2-enoyl-ACP + H+ + NADPH => 14-methyl-hexa-decanoyl-ACP + NADP+  (cytosol)

65. 4-methyl-pentanoyl-ACPmalonyl-[acyl-carrier-protein] C-acyltransferase (decarboxylating), EC 2.3.1.41
   4-methyl-pentanoyl-ACP + H+ + Malonyl-[acyl-carrier protein] => 6-methyl-3-oxo-heptanoyl-ACP + acyl carrier protein + CO2  (cytosol)
   Genes: BMZ93_RS04960 and (BMZ93_RS04985 or BMZ93_RS05110)

66. 6-methyl-3-oxo-heptanoyl-ACPNADP+ oxidoreductase, EC 1.1.1.100
   6-methyl-3-oxo-heptanoyl-ACP + H+ + NADPH <=> 6-methyl-3-hydroxy-heptanoyl-ACP + NADP+  (cytosol)
   Genes: BMZ93_RS04965

67. 3-oxoacyl-[acyl-carrier-protein] synthase (n-C6:0), EC 2.3.1.41
   Butyryl-ACP (n-C4:0ACP) + H+ + Malonyl-[acyl-carrier protein] => 3-Oxohexanoyl-[acyl-carrier protein] + acyl carrier protein + CO2  (cytosol)
   Genes: BMZ93_RS04960 and (BMZ93_RS04985 or BMZ93_RS05110)

68. 3-oxoacyl-[acyl-carrier-protein] reductase (n-C6:0), EC 1.1.1.100
   3-Oxohexanoyl-[acyl-carrier protein] + H+ + NADPH <=> (R)-3-Hydroxyhexanoyl-[acyl-carrier protein] + NADP+  (cytosol)
   Genes: BMZ93_RS04965

69. 6-methyl-heptanoyl-ACPmalonyl-[acyl-carrier-protein] C-acyltransferase (decarboxylating), EC 2.3.1.41
   6-methyl-heptanoyl-ACP + H+ + Malonyl-[acyl-carrier protein] => 8-methyl-3-oxo-nonanoyl-ACP + acyl carrier protein + CO2  (cytosol)
   Genes: BMZ93_RS04960 and (BMZ93_RS04985 or BMZ93_RS05110)

70. 8-methyl-3-oxo-nonanoyl-ACPNADP+ oxidoreductase, EC 1.1.1.100
   8-methyl-3-oxo-nonanoyl-ACP + H+ + NADPH <=> 8-methyl-3-hydroxy-nonanoyl-ACP + NADP+  (cytosol)
   Genes: BMZ93_RS04965

71. 3-oxoacyl-[acyl-carrier-protein] synthase (n-C8:0), EC 2.3.1.41
   H+ + Hexanoyl-ACP (n-C6:0ACP) + Malonyl-[acyl-carrier protein] => 3-Oxooctanoyl-[acyl-carrier protein] + acyl carrier protein + CO2  (cytosol)
   Genes: BMZ93_RS04960 and (BMZ93_RS04985 or BMZ93_RS05110)

72. 3-oxoacyl-[acyl-carrier-protein] reductase (n-C8:0), EC 1.1.1.100
   3-Oxooctanoyl-[acyl-carrier protein] + H+ + NADPH <=> (R)-3-Hydroxyoctanoyl-[acyl-carrier protein] + NADP+  (cytosol)
   Genes: BMZ93_RS04965

73. 8-methyl-nonanoyl-ACPmalonyl-[acyl-carrier-protein] C-acyltransferase (decarboxylating), EC 2.3.1.41
   8-methyl-nonanoyl-ACP + H+ + Malonyl-[acyl-carrier protein] => 10-methyl-3-oxo-undecanoyl-ACP + acyl carrier protein + CO2  (cytosol)
   Genes: (BMZ93_RS05110 or BMZ93_RS04985) and BMZ93_RS04960

74. 10-methyl-3-oxo-undecanoyl-ACPNADP+ oxidoreductase, EC 1.1.1.100
   10-methyl-3-oxo-undecanoyl-ACP + H+ + NADPH <=> 10-methyl-3-hydroxy-undecanoyl-ACP + NADP+  (cytosol)
   Genes: BMZ93_RS04965

75. beta-ketoacyl-ACP synthase, EC 2.3.1.41
   Acetyl-ACP + H+ + Malonyl-[acyl-carrier protein] => acyl carrier protein + Acetoacetyl-ACP + CO2  (cytosol)
   Genes: (BMZ93_RS04985 or BMZ93_RS05110) and BMZ93_RS04960

76. 3-oxoacyl-[acyl-carrier-protein] reductase (n-C4:0), EC 1.1.1.100
   Acetoacetyl-ACP + H+ + NADPH <=> (3R)-3-Hydroxyacyl-[acyl-carrier protein] + NADP+  (cytosol)
   Genes: BMZ93_RS04965

Subsystem: Fatty acid synthesis